ethylene biosynthesis I (plants) in Ectocarpus subulatus
Subsystem of phaeogem Ectocarpus subulatus, a genome-scale metabolic model of Ectocarpus subulatus. It holds 3 reactions and 3 genes.

1. ATP:L-methione S-adenosyltransferase (S-ADENMETSYN-RXN)
   ATP + L-methionine + H2O → S-adenosyl-L-methionine + phosphate + diphosphate  (cytosol)
   Genes: EsuBft45_36

2. S-Adenosyl-L-methionine methylthioadenosine-lyase (4.4.1.14-RXN)
   S-adenosyl-L-methionine → H+ + S-methyl-5'-thioadenosine + 1-aminocyclopropane-1-carboxylate  (cytosol)
   Genes: EsuBft1501_3

3. 1-aminocyclopropane-1-carboxylate oxygenase (ethylene-forming) (ETHYL-RXN)
   L-ascorbate + 1-aminocyclopropane-1-carboxylate + dioxygen → CO2 + dehydroascorbate + 2 H2O + ethene + hydrogen cyanide  (cytosol)
   Genes: EsuBft820_2

Genes: EsuBft1501_3, EsuBft820_2, EsuBft45_36